# Tyrosine metabolism - Neisseria dentiae
KEGG pathway ndn00350
Organism: Neisseria dentiae (Prokaryotes > Bacteria > Betaproteobacteria > Neisseria)
The steps and any description are KEGG's general ones. This genome's genes are matched to them by orthology.
Class: Metabolism > Amino acid metabolism

Tyrosine degradation, tyrosine => homogentisate (module M00044, partly present):
1. L-Tyrosine <=> 3-(4-Hydroxyphenyl)pyruvate. L-Tyrosine + 2-Oxoglutarate <=> 3-(4-Hydroxyphenyl)pyruvate + L-Glutamate (R00734, EC 2.6.1.1, 2.6.1.57, 2.6.1.9). Catalysed by aspartate aminotransferase: H3L92_07180; histidinol-phosphate aminotransferase: H3L92_06485; aromatic-amino-acid transaminase: H3L92_03945.
2. 3-(4-Hydroxyphenyl)pyruvate => Homogentisate. 3-(4-Hydroxyphenyl)pyruvate + Oxygen <=> Homogentisate + CO2 (R02521, EC 1.13.11.27). Catalysed by 4-hydroxyphenylpyruvate dioxygenase: hppD (H3L92_00055).
3. Homogentisate => 4-Maleylacetoacetate. Reaction R02519. No gene is listed for this step.
4. 4-Maleylacetoacetate <=> 4-Fumarylacetoacetate (R03181, EC 5.2.1.2). Catalysed by maleylacetoacetate isomerase: maiA (H3L92_00035).
5. 4-Fumarylacetoacetate => Acetoacetate + Fumarate. Acetoacetate + Fumarate <=> 4-Fumarylacetoacetate + H2O (R01364, EC 3.7.1.2). Catalysed by fumarylacetoacetate (FAA) hydrolase: H3L92_00045.

Further reactions:
  5-Carboxymethyl-2-hydroxymuconate <=> 5-Carboxy-2-oxohept-3-enedioate (R04379, EC 5.3.3.10). Catalysed by 5-carboxymethyl-2-hydroxymuconate isomerase: H3L92_07555.
  Tyramine => 4-Hydroxyphenylacetaldehyde. Tyramine + H2O + Oxygen <=> 4-Hydroxyphenylacetaldehyde + Ammonia + Hydrogen peroxide (R02382, EC 1.4.3.-). Catalysed by tyramine oxidase subunit A: H3L92_08780; tyramine oxidase subunit B: H3L92_08765.
  4-Hydroxyphenylacetate => 3,4-Dihydroxyphenylacetate. 4-Hydroxyphenylacetate + Oxygen + NADH + H+ <=> 3,4-Dihydroxyphenylacetate + NAD+ + H2O (R02698, EC 1.14.14.9). Catalysed by flavin reductase (NADH): hpaC (H3L92_00405).
  Succinate semialdehyde => Succinate. Succinate semialdehyde + NAD+ + H2O <=> Succinate + NADH + H+ (R00713, EC 1.2.1.16). Catalysed by succinate-semialdehyde dehydrogenase / glutarate-semialdehyde dehydrogenase: H3L92_01900.
  Succinate semialdehyde => Succinate. Succinate semialdehyde + NADP+ + H2O <=> Succinate + NADPH + H+ (R00714, EC 1.2.1.16, 1.2.1.79). Catalysed by succinate-semialdehyde dehydrogenase / glutarate-semialdehyde dehydrogenase: H3L92_01900.
  Dopamine => 3,4-Dihydroxyphenylacetaldehyde. Dopamine + H2O + Oxygen <=> 3,4-Dihydroxyphenylacetaldehyde + Ammonia + Hydrogen peroxide (R04300, EC 1.4.3.-). Catalysed by tyramine oxidase subunit A: H3L92_08780; tyramine oxidase subunit B: H3L92_08765.
  3-Hydroxyphenylacetate => 3,4-Dihydroxyphenylacetate. 3-Hydroxyphenylacetate + Oxygen + NADH + H+ <=> 3,4-Dihydroxyphenylacetate + NAD+ + H2O (R03299, EC 1.14.14.9). Catalysed by flavin reductase (NADH): hpaC.
  3,4-Dihydroxyphenylethyleneglycol <=> 3,4-Dihydroxymandelaldehyde. 3,4-Dihydroxyphenylethyleneglycol + NAD+ <=> 3,4-Dihydroxymandelaldehyde + NADH + H+ (R04880, EC 1.1.1.1). Catalysed by acetaldehyde dehydrogenase / alcohol dehydrogenase: adhE (H3L92_05385); alcohol dehydrogenase, propanol-preferring: adhP (H3L92_02150); alcohol dehydrogenase: H3L92_02740.
